Reactions with no subsystem in unclassified Barnesiellaceae (metagenomic species pangenome msp_0702) (part 3 of 3)
Subsystem of Gut microbiome atlas model msp_0702, a genome-scale metabolic model of unclassified Barnesiellaceae (metagenomic species pangenome msp_0702). It holds 487 reactions.

332. fatty-acyl-ACP hydrolase, EC 3.1.2.14
   H2O + Octadecenoyl-ACP => H+ + ACP + octadecenoate  (cytosol)

333. fatty-acid-CoA ligase (octadecenoate transport via vectoral Co-A coupling), EC 6.2.1.3
   ATP + CoA + H+ + octadecenoate => PPi + AMP + Octadecenoyl-CoA  (cytosol)

334. enoyl-[acyl-carrier-protein] reductase (NADPH) (n-C18:1), EC 1.3.1.10
   NADPH + H+ + trans-3-cis-11-vacceoyl-[acyl-carrier protein] => NADP + Octadecenoyl-ACP  (cytosol)

335. fatty-acid-CoA ligase (decanoate transport via vectoral Co-A coupling), EC 6.2.1.3
   ATP + CoA + H+ + Decanoate => PPi + AMP + Decanoyl-CoA  (cytosol)

336. fatty-acid-CoA ligase (hexanoate transport via vectoral Co-A coupling), EC 6.2.1.3
   ATP + CoA + H+ + Hexanoate => PPi + AMP + Hexanoyl-CoA  (cytosol)

337. fatty-acid-CoA ligase (octanoate transport via vectoral Co-A coupling), EC 6.2.1.3
   ATP + CoA + H+ + octanoate => PPi + AMP + Octanoyl-CoA  (cytosol)

338. flavin reductase (NAD), EC 1.5.1.30
   NADH + H+ + Riboflavin => NAD + Reduced riboflavin  (cytosol)

339. Glycerophosphodiester phosphodiesterase (Glycerophosphoserine), EC 3.1.4.46
   H2O + Glycerophosphoserine => L-Serine + Glycerol-3-phosphate  (cytosol)

340. Lysophospholipase L1 (2-acylglycerophosphotidate, n-C12:0) (periplasm), EC 3.1.1.5
   H2O + 1-dodecanoyl-sn-glycerol 3-phosphate => H+ + Glycerol-3-phosphate + ddca  (cytosol)

341. fatty-acid-CoA ligase (dodecanoate transport via vectoral Co-A coupling), EC 6.2.1.3
   ATP + CoA + H+ + ddca => PPi + AMP + Lauroyl-CoA  (cytosol)

342. Lysophospholipase L1 (2-acylglycerophosphotidate, n-C14:0) (periplasm), EC 3.1.1.5
   H2O + 1-tetradecanoyl-sn-glycerol 3-phosphate => H+ + Glycerol-3-phosphate + Myristic acid  (cytosol)

343. Lysophospholipase L1 (2-acylglycerophosphotidate, n-C14:1) (periplasm), EC 3.1.1.5
   H2O + 1-tetradec-7-enoyl-sn-glycerol 3-phosphate => H+ + Glycerol-3-phosphate + tetradecenoate  (cytosol)

344. Lysophospholipase L1 (2-acylglycerophosphotidate, n-C16:0) (periplasm), EC 3.1.1.5
   H2O + 1-hexadecanoyl-sn-glycerol 3-phosphate => H+ + Glycerol-3-phosphate + Palmitate  (cytosol)

345. Lysophospholipase L1 (2-acylglycerophosphotidate, n-C16:1) (periplasm), EC 3.1.1.5
   H2O + 1-hexadec-9-enoyl-sn-glycerol 3-phosphate => H+ + Glycerol-3-phosphate + hexadecenoate  (cytosol)

346. Lysophospholipase L1 (2-acylglycerophosphotidate, n-C18:0) (periplasm), EC 3.1.1.5
   H2O + 1-octadecanoyl-sn-glycerol 3-phosphate => H+ + Glycerol-3-phosphate + ocdca  (cytosol)

347. fatty-acid-CoA ligase (octadecanoate transport via vectoral Co-A coupling), EC 6.2.1.3
   ATP + CoA + H+ + ocdca => PPi + AMP + strcoa  (cytosol)

348. stearoyl-1-acylglycerol-3-phosphate O-acyltransferase, EC 2.3.1.51
   strcoa + 1-octadecanoyl-sn-glycerol 3-phosphate => CoA + 1,2-dioctadecanoyl-sn-glycerol 3-phosphate  (cytosol)

349. Lysophospholipase L1 (2-acylglycerophosphotidate, n-C18:1) (periplasm), EC 3.1.1.5
   H2O + 1-octadec-11-enoyl-sn-glycerol 3-phosphate => H+ + Glycerol-3-phosphate + octadecenoate  (cytosol)

350. Lysophospholipase L1 (2-acylglycerophosphoethanolamine, n-C12:0) (periplasm), EC 3.1.1.5
   H2O + 1-Acyl-sn-glycero-3-phosphoethanolamine dodecanoyl => H+ + Glycerophosphoethanolamine + ddca  (cytosol)

351. Lysophospholipase L1 (2-acylglycerophosphoethanolamine, n-C14:0) (periplasm), EC 3.1.1.5
   H2O + 1-Acyl-sn-glycero-3-phosphoethanolamine tetradecanoyl => H+ + Glycerophosphoethanolamine + Myristic acid  (cytosol)

352. Lysophospholipase L1 (2-acylglycerophosphoethanolamine, n-C14:1) (periplasm), EC 3.1.1.5
   H2O + 1-Acyl-sn-glycero-3-phosphoethanolamine tetradec-7-enoyl => H+ + Glycerophosphoethanolamine + tetradecenoate  (cytosol)

353. Lysophospholipase L1 (2-acylglycerophosphoethanolamine, n-C16:0) (periplasm), EC 3.1.1.5
   H2O + 1-Acyl-sn-glycero-3-phosphoethanolamine hexadecanoyl => H+ + Palmitate + Glycerophosphoethanolamine  (cytosol)

354. Lysophospholipase L1 (2-acylglycerophosphoethanolamine, n-C16:1) (periplasm), EC 3.1.1.5
   H2O + 1-Acyl-sn-glycero-3-phosphoethanolamine hexadec-9-enoyl => H+ + Glycerophosphoethanolamine + hexadecenoate  (cytosol)

355. Lysophospholipase L1 (2-acylglycerophosphoethanolamine, n-C18:0) (periplasm), EC 3.1.1.5
   H2O + H+ + L-2-Lysophosphatidylethanolamine => Glycerophosphoethanolamine + ocdca  (cytosol)

356. Lysophospholipase L1 (2-acylglycerophosphoethanolamine, n-C18:1) (periplasm), EC 3.1.1.5
   H2O + L-2-Lysophosphatidylethanolamine => H+ + Glycerophosphoethanolamine + octadecenoate  (cytosol)

357. Lysophospholipase L1 (2-acylglycerophosphoglycerol, n-C12:0) (periplasm), EC 3.1.1.5
   H2O + 1-Acyl-sn-glycero-3-phosphoglycerol dodecanoyl => H+ + ddca + Glycerophosphoglycerol  (cytosol)

358. Glycerophosphodiester phosphodiesterase (Glycerophosphoglycerol), EC 3.1.4.46
   H2O + Glycerophosphoglycerol => Glycerol-3-phosphate + Glycerol  (cytosol)

359. Lysophospholipase L1 (2-acylglycerophosphoglycerol, n-C14:0) (periplasm), EC 3.1.1.5
   H2O + 1-Acyl-sn-glycero-3-phosphoglycerol tetradecanoyl => H+ + Glycerophosphoglycerol + Myristic acid  (cytosol)

360. Lysophospholipase L1 (2-acylglycerophosphoglycerol, n-C14:1) (periplasm), EC 3.1.1.5
   H2O + 1-Acyl-sn-glycero-3-phosphoglycerol tetradec-7-enoyl => H+ + Glycerophosphoglycerol + tetradecenoate  (cytosol)

361. Lysophospholipase L1 (2-acylglycerophosphoglycerol, n-C16:0) (periplasm), EC 3.1.1.5
   H2O + 1-Acyl-sn-glycero-3-phosphoglycerol hexadecanoyl => H+ + Palmitate + Glycerophosphoglycerol  (cytosol)

362. Lysophospholipase L1 (2-acylglycerophosphoglycerol, n-C16:1) (periplasm), EC 3.1.1.5
   H2O + 1-Acyl-sn-glycero-3-phosphoglycerol hexadec-9-enoyl => H+ + Glycerophosphoglycerol + hexadecenoate  (cytosol)

363. Lysophospholipase L1 (2-acylglycerophosphoglycerol, n-C18:0) (periplasm), EC 3.1.1.5
   H2O + 1-Acyl-sn-glycero-3-phosphoglycerol octadecanoyl => H+ + ocdca + Glycerophosphoglycerol  (cytosol)

364. Lysophospholipase L1 (2-acylglycerophosphoglycerol, n-C18:1) (periplasm), EC 3.1.1.5
   H2O + 1-Acyl-sn-glycero-3-phosphoglycerol octadec-11-enoyl => H+ + Glycerophosphoglycerol + octadecenoate  (cytosol)

365. Lysophospholipase L2 (2-acylglycerophosphotidate, n-C12:0), EC 3.1.1.5
   H2O + 2-dodecanoyl-sn-glycerol 3-phosphate => H+ + Glycerol-3-phosphate + ddca  (cytosol)

366. Lysophospholipase L2 (2-acylglycerophosphotidate, n-C14:0), EC 3.1.1.5
   H2O + 2-tetradecanoyl-sn-glycerol 3-phosphate => H+ + Glycerol-3-phosphate + Myristic acid  (cytosol)

367. Lysophospholipase L2 (2-acylglycerophosphotidate, n-C14:1), EC 3.1.1.5
   H2O + 2-tetradec-7-enoyl-sn-glycerol 3-phosphate => H+ + Glycerol-3-phosphate + tetradecenoate  (cytosol)

368. Lysophospholipase L2 (2-acylglycerophosphotidate, n-C16:0), EC 3.1.1.5
   H2O + 2-hexadecanoyl-sn-glycerol 3-phosphate => H+ + Glycerol-3-phosphate + Palmitate  (cytosol)

369. Lysophospholipase L2 (2-acylglycerophosphotidate, n-C16:1), EC 3.1.1.5
   H2O + 2-hexadec-9-enoyl-sn-glycerol 3-phosphate => H+ + Glycerol-3-phosphate + hexadecenoate  (cytosol)

370. Lysophospholipase L2 (2-acylglycerophosphotidate, n-C18:0), EC 3.1.1.5
   H2O + 2-octadecanoyl-sn-glycerol 3-phosphate => H+ + Glycerol-3-phosphate + ocdca  (cytosol)

371. Lysophospholipase L2 (2-acylglycerophosphotidate, n-C18:1), EC 3.1.1.5
   H2O + 2-octadec-11-enoyl-sn-glycerol 3-phosphate => H+ + Glycerol-3-phosphate + octadecenoate  (cytosol)

372. Lysophospholipase L2 (2-acylglycerophosphoethanolamine, n-C12:0), EC 3.1.1.5
   H2O + 2-Acyl-sn-glycero-3-phosphoethanolamine dodecanoyl => H+ + Glycerophosphoethanolamine + ddca  (cytosol)

373. Lysophospholipase L2 (2-acylglycerophosphoethanolamine, n-C14:0), EC 3.1.1.5
   H2O + 2-Acyl-sn-glycero-3-phosphoethanolamine tetradecanoyl => H+ + Glycerophosphoethanolamine + Myristic acid  (cytosol)

374. Lysophospholipase L2 (2-acylglycerophosphoethanolamine, n-C14:1), EC 3.1.1.5
   H2O + 2-Acyl-sn-glycero-3-phosphoethanolamine tetradec-7-enoyl => H+ + Glycerophosphoethanolamine + tetradecenoate  (cytosol)

375. Lysophospholipase L2 (2-acylglycerophosphoethanolamine, n-C16:0), EC 3.1.1.5
   H2O + 2-Acyl-sn-glycero-3-phosphoethanolamine (n-C16:0) => H+ + Palmitate + Glycerophosphoethanolamine  (cytosol)

376. Lysophospholipase L2 (2-acylglycerophosphoethanolamine, n-C16:1), EC 3.1.1.5
   H2O + 2-Acyl-sn-glycero-3-phosphoethanolamine hexadec-9-enoyl => H+ + Glycerophosphoethanolamine + hexadecenoate  (cytosol)

377. Lysophospholipase L2 (2-acylglycerophosphoethanolamine, n-C18:0), EC 3.1.1.5
   H2O + 2-Acyl-sn-glycero-3-phosphoethanolamine (n-C18:0) => H+ + Glycerophosphoethanolamine + ocdca  (cytosol)

378. Lysophospholipase L2 (2-acylglycerophosphoethanolamine, n-C18:1), EC 3.1.1.5
   H2O + 2-Acyl-sn-glycero-3-phosphoethanolamine octadec-11-enoyl => H+ + Glycerophosphoethanolamine + octadecenoate  (cytosol)

379. Lysophospholipase L2 (2-acylglycerophosphoglycerol, n-C12:0), EC 3.1.1.5
   H2O + 2-Acyl-sn-glycero-3-phosphoglycerol dodecanoyl => H+ + ddca + Glycerophosphoglycerol  (cytosol)

380. Lysophospholipase L2 (2-acylglycerophosphoglycerol, n-C14:0), EC 3.1.1.5
   H2O + 2-Acyl-sn-glycero-3-phosphoglycerol tetradecanoyl => H+ + Glycerophosphoglycerol + Myristic acid  (cytosol)

381. Lysophospholipase L2 (2-acylglycerophosphoglycerol, n-C14:1), EC 3.1.1.5
   H2O + 2-Acyl-sn-glycero-3-phosphoglycerol tetradec-7-enoyl => H+ + Glycerophosphoglycerol + tetradecenoate  (cytosol)

382. Lysophospholipase L2 (2-acylglycerophosphoglycerol, n-C16:0), EC 3.1.1.5
   H2O + 2-Acyl-sn-glycero-3-phosphoglycerol hexadecanoyl => H+ + Palmitate + Glycerophosphoglycerol  (cytosol)

383. Lysophospholipase L2 (2-acylglycerophosphoglycerol, n-C16:1), EC 3.1.1.5
   H2O + 2-Acyl-sn-glycero-3-phosphoglycerol hexadec-9-enoyl => H+ + Glycerophosphoglycerol + hexadecenoate  (cytosol)

384. Lysophospholipase L2 (2-acylglycerophosphoglycerol, n-C18:0), EC 3.1.1.5
   H2O + 2-Acyl-sn-glycero-3-phosphoglycerol octadecanoyl => H+ + ocdca + Glycerophosphoglycerol  (cytosol)

385. Lysophospholipase L2 (2-acylglycerophosphoglycerol, n-C18:1), EC 3.1.1.5
   H2O + 2-Acyl-sn-glycero-3-phosphoglycerol octadec-11-enoyl => H+ + Glycerophosphoglycerol + octadecenoate  (cytosol)

386. Lysyl-tRNA synthetase, EC 6.1.1.6
   ATP + L-Lysine + H+ + tRNA(Lys) => PPi + AMP + L-Lysine-tRNA (Lys)  (cytosol)

387. murein L,D-carboxypeptidase (murein5px4p) (periplasm), EC 3.4.17.13
   H2O + two disacharide linked murein units, pentapeptide crosslinked tetrapeptide (A2pm->D-ala) (middle of chain) <=> Ala-Ala + two disacharide linked murein units, tripeptide crosslinked tetrapeptide (A2pm->D-ala) (middle of chain)  (cytosol)

388. murein L,D-carboxypeptidase (murein5p5p) (periplasm), EC 3.4.17.13
   H2O + two linked disacharide pentapeptide murein units (uncrosslinked, middle of chain) <=> Ala-Ala + two linked disacharide pentapeptide and tripeptide murein units (uncrosslinked, middle of chain)  (cytosol)

389. murein L,D-carboxypeptidase (murein5px3p) (periplasm), EC 3.4.17.13
   H2O + two disacharide linked murein units, pentapeptide corsslinked tripeptide (A2pm->A2pm) (middle of chain) <=> Ala-Ala + two disacharide linked murein units, tripeptide crosslinked tripeptide (A2pm->A2pm) (middle of chain)  (cytosol)

390. 5'-nucleotidase (dIMP), EC 3.1.3.5
   H2O + dIMP => Phosphate + H+ + Deoxyinosine  (cytosol)

391. Nucleoside triphosphate tripolyhydrolase, EC 3.1.5.1
   H2O + GTP => H+ + Guanosine + Triphosphate  (cytosol)

392. polyphosphate kinase, EC 2.7.4.1
   ATP + Phosphate + H+ <=> ADP + PPi  (cytosol)

393. UDP-N-acetyl-D-glucosamine pyrophosphohydrolase (periplasm), EC 3.6.1.45
   H2O + UDP-N-acetylglucosamine => UMP + N-Acetyl-D-glucosamine1-phosphate  (cytosol)

394. UDPgalactose pyrophosphohydrolase, EC 3.6.1.45
   H2O + UDP-galactose => UMP + D-Galactose 1-phosphate  (cytosol)

395. UDP-D-glucuronate pyrophosphohydrolase (periplasm), EC 3.6.1.45
   H2O + UDPglucuronate => UMP + D-Glucuronate 1-phosphate  (cytosol)

396. 1,4-alpha-glucan branching enzyme, EC 2.4.1.18
   Amylose <=> Glycogen  (cytosol)

397. cpd00155 phosphorylase, EC 2.4.1.1
   Phosphate + H+ + Glycogen <=> Glucose-1-phosphate + glycogen(n-1)  (cytosol)

398. glycogen phosphorylase, EC 2.4.1.1
   Phosphate + H+ + branching glycogen <=> Glucose-1-phosphate + glycogen(n-1)branch  (cytosol)

399. glycogen synthase (ADPGlc), EC 2.4.1.21
   ADPglucose + glycogen(n-1) <=> ADP + Glycogen  (cytosol)

400. 1,4-alpha-glucan branching enzyme (glycogen -> bglycogen), EC 2.4.1.18
   Glycogen <=> branching glycogen  (cytosol)

401. glycogen synthase (UDPGlc), EC 2.4.1.11
   UDP-glucose + glycogen(n-1) <=> UDP + Glycogen  (cytosol)

402. fatty-acid--CoA ligase (n-C26:0), peroxisomal, EC 6.2.1.3
   ATP + CoA + H+ + hexacosanoate => PPi + AMP + Hexacosanoyl-CoA  (cytosol)

403. fatty-acid--CoA ligase (n-C24:0), peroxisomal, EC 6.2.1.3
   ATP + CoA + H+ + tetracosanoate => PPi + AMP + Lignoceroyl-CoA  (cytosol)

404. fatty-acyl-ACP hydrolase, EC 3.1.2.14
   H2O + Octadecynoyl-ACP => H+ + ACP + octadecynoate  (cytosol)

405. fatty-acid--CoA ligase (octadecynoate), EC 6.2.1.3
   ATP + CoA + H+ + octadecynoate => PPi + AMP + Octadecynoyl-CoA  (cytosol)

406. NADH dehydrogenase, mitochondrial, EC 1.6.99.3
   NADH + H+ + Ubiquinone-6 => NAD + Ubiquinol-6  (cytosol)

407. biotin synthase, EC 2.8.1.6
   S + Dethiobiotin => 2 H+ + BIOT  (cytosol)

408. ATP adenylyltransferase, EC 2.7.7.53
   GDP + GTP <=> Phosphate + H+ + GppppG  (cytosol)

409. ATP adenylyltransferase, EC 2.7.7.53
   Phosphate + H+ + P1-(5'-adenosyl),P4-(5'-guanosyl) tetraphosphate => ADP + GTP  (cytosol)

410. mevalonate kinase (gtp), EC 2.7.1.36
   GTP + Mevalonic acid => GDP + 5-phosphomevalonate  (cytosol)

411. thiamin diphosphatase, extracellular, EC 3.1.3.2
   2 H2O + TPP => 2 Phosphate + 2 H+ + Thiamin  (cytosol)

412. cytosine 5-methyltransferase, EC 2.1.1.37
   S-Adenosyl-L-methionine + Cytosine => S-Adenosyl-homocysteine + H+ + 5-Methylcytosine  (cytosol)

413. dihydroxy-acid dehydratase (2,3-dihydroxy-3-methylpentanoate), EC 4.2.1.9
   2,3-Dihydroxy-3-methylvalerate => H2O + (R)-2-Oxo-3-methylpentanoate  (cytosol)

414. alpha-amylase, EC 3.2.1.1
   Starch <=> Dextrin  (cytosol)

415. alpha-N-arabinofuranosidase, EC 3.2.1.55
   2 H2O + Arabinan <=> 3 L-Arabinose  (cytosol)

416. Salicin 6-phosphate glucohydrolase, EC 3.2.1.86
   H2O + Salicin-6P => D-glucose-6-phosphate + Saligenin  (cytosol)

417. xylan 1,4-beta-xylosidase, EC 3.2.1.37
   H2O + 1,4-beta-D-Xylan <=> Xylose  (cytosol)

418. fatty-acid--CoA ligase (Iso-C16:1), EC 6.2.1.3
   ATP + CoA + Fatty acid (Iso-C16:1) => PPi + AMP + Iso-C16:1 CoA  (cytosol)

419. fatty-acid--CoA ligase (anteiso-C17:1), EC 6.2.1.3
   ATP + CoA + Fatty acid (Anteiso-C17:1) => PPi + AMP + Anteiso-C17:1 CoA  (cytosol)

420. fatty-acid--CoA ligase (Iso-C17:1), EC 6.2.1.3
   ATP + CoA + Fatty acid (Iso-C17:1) => PPi + AMP + Iso-C17:1 CoA  (cytosol)

421. dCMP deaminase (CMP), EC 3.5.4.12
   H2O + CMP + H+ => NH3 + UMP  (cytosol)

422. NAD kinase (GTP), EC 2.7.1.23
   NAD + GTP => NADP + GDP  (cytosol)

423. NAD kinase (dGTP), EC 2.7.1.23
   NAD + dGTP => NADP + dGDP  (cytosol)

424. NAD kinase (dTTP), EC 2.7.1.23
   NAD + TTP => NADP + dTDP  (cytosol)

425. cob(I)alamin adenosyltransferase, EC 2.5.1.17
   H2O + ATP + Cbl <=> Phosphate + PPi + Calomide  (cytosol)

426. Phosphatidylglycerol phosphate phosphatase (Ecoli), EC 3.1.3.27
   H2O + Phosphatidylglycerophosphate => Phosphate + H+ + Phospatidylglycerol (Ecoli)  (cytosol)

427. CDP-glycerol:poly(glycerophosphate) glycerophosphotransferase, EC 2.7.8.12
   45 CDPglycerol + N-Acetyl-beta-D-mannosaminyl-1,4-N-acetyl-D- glucosaminyldiphosphoundecaprenol => 45 CMP + Prenol-45n teichoic acid  (cytosol)

428. Poly(glycerol-phosphate) alpha-glucosyltransferase, EC 2.4.1.52
   45 UDP-glucose + Prenol-45n teichoic acid => 45 UDP + Prenol-45n teichoic acid-glucose substituted  (cytosol)

429. Teichoic acid (unsubstituted) export, EC 3.6.3.40
   Prenol-45n teichoic acid + Peptidoglycan polymer (n-1 subunits) => Undecaprenylphosphate + glycerol teichoic acid (n=45), linked, unsubstituted  (cytosol)

430. Teichoic acid (D-alanine substituted) export, EC 3.6.3.40
   Prenol-45n teichoic acid-alanine substituted + Peptidoglycan polymer (n-1 subunits) => Undecaprenylphosphate + glycerol teichoic acid (n=45), linked, D-ala substituted  (cytosol)

431. palmitoyl-1-acylglycerol-3-phosphate O-acyltransferase, EC 2.3.1.51
   Palmitoyl-CoA + 1-hexadecanoyl-sn-glycerol 3-phosphate => CoA + 1,2-dihexadecanoyl-sn-glycerol 3-phosphate  (cytosol)

432. myristoyl-1-acylglycerol-3-phosphate O-acyltransferase, EC 2.3.1.51
   Myristoyl-CoA + 1-tetradecanoyl-sn-glycerol 3-phosphate => CoA + 1,2-ditetradecanoyl-sn-glycerol 3-phosphate  (cytosol)

433. isoheptadecanoyl-phosphatidylserine decarboxylase, EC 4.1.1.65
   CO2 + Diisoheptadecanoylphosphatidylethanolamine => 2 H+ + Diisoheptadecanoylphosphatidylserine  (cytosol)

434. anteisoheptadecanoyl-phosphatidylserine decarboxylase, EC 4.1.1.65
   CO2 + Dianteisoheptadecanoylphosphatidylethanolamine => 2 H+ + Dianteisoheptadecanoylphosphatidylserine  (cytosol)

435. isotetradecanoyl-phosphatidylserine decarboxylase, EC 4.1.1.65
   CO2 + Diisotetradecanoylphosphatidylethanolamine => 2 H+ + Diisotetradecanoylphosphatidylserine  (cytosol)

436. isopentadecanoyl-phosphatidylserine decarboxylase, EC 4.1.1.65
   CO2 + Diisopentadecanoylphosphatidylethanolamine => 2 H+ + Diisopentadecanoylphosphatidylserine  (cytosol)

437. anteisopentadecanoyl-phosphatidylserine decarboxylase, EC 4.1.1.65
   CO2 + Dianteisopentadecanoylphosphatidylethanolamine => 2 H+ + Dianteisopentadecanoylphosphatidylserine  (cytosol)

438. isohexadecanoyl-phosphatidylserine decarboxylase, EC 4.1.1.65
   CO2 + Diisohexadecanoylphosphatidylethanolamine => 2 H+ + Diisohexadecanoylphosphatidylserine  (cytosol)

439. isoheptadecanoyl-Diacylglycerol kinase, EC 2.7.1.107
   ATP + 1,2-Diisoheptadecanoyl-sn-glycerol => ADP + 1,2-diisoheptadecanoyl-sn-glycerol 3-phosphate  (cytosol)

440. anteisoheptadecanoyl-Diacylglycerol kinase, EC 2.7.1.107
   ATP + 1,2-Dianteisoheptadecanoyl-sn-glycerol => ADP + 1,2-dianteisoheptadecanoyl-sn-glycerol 3-phosphate  (cytosol)

441. isotetradecanoyl-Diacylglycerol kinase, EC 2.7.1.107
   ATP + 1,2-Diisotetradecanoyl-sn-glycerol => ADP + 1,2-diisotetradecanoyl-sn-glycerol 3-phosphate  (cytosol)

442. isopentadecanoyl-Diacylglycerol kinase, EC 2.7.1.107
   ATP + 1,2-Diisopentadecanoyl-sn-glycerol => ADP + 1,2-diisopentadecanoyl-sn-glycerol 3-phosphate  (cytosol)

443. anteisopentadecanoyl-Diacylglycerol kinase, EC 2.7.1.107
   ATP + 1,2-Dianteisopentadecanoyl-sn-glycerol => ADP + 1,2-dianteisopentadecanoyl-sn-glycerol 3-phosphate  (cytosol)

444. isohexadecanoyl-Diacylglycerol kinase, EC 2.7.1.107
   ATP + 1,2-Diisohexadecanoyl-sn-glycerol => ADP + 1,2-diisohexadecanoyl-sn-glycerol 3-phosphate  (cytosol)

445. palmitoyl-lipoteichoic acid synthesis (n=24), linked, unsubstituted, EC 2.7.8.12
   24 CDPglycerol + Diglucosyl-1,2 dipalmitoylglycerol => 24 CMP + Palmitoyllipoteichoic acid (n=24), linked, unsubstituted  (cytosol)

446. palmitoyl-lipoteichoic acid synthesis (n=24), linked, glucose substituted, EC 2.4.1.52
   24 UDP-glucose + Palmitoyllipoteichoic acid (n=24), linked, unsubstituted => 24 UDP + Palmitoyllipoteichoic acid (n=24), linked, glucose substituted  (cytosol)

447. myristoyl-lipoteichoic acid synthesis (n=24), linked, unsubstituted, EC 2.7.8.12
   24 CDPglycerol + Diglucosyl-1,2 dimyristoylglycerol => 24 CMP + Myristoyllipoteichoic acid (n=24), linked, unsubstituted  (cytosol)

448. myristoyl-lipoteichoic acid synthesis (n=24), linked, glucose substituted, EC 2.4.1.52
   24 UDP-glucose + Myristoyllipoteichoic acid (n=24), linked, unsubstituted => 24 UDP + Myristoyllipoteichoic acid (n=24), linked, glucose substituted  (cytosol)

449. stearoyl-lipoteichoic acid synthesis (n=24), linked, unsubstituted, EC 2.7.8.12
   24 CDPglycerol + Diglucosyl-1,2 distearoylglycerol => 24 CMP + Stearoyllipoteichoic acid (n=24), linked, unsubstituted  (cytosol)

450. stearoyl-lipoteichoic acid synthesis (n=24), linked, glucose substituted, EC 2.4.1.52
   24 UDP-glucose + Stearoyllipoteichoic acid (n=24), linked, unsubstituted => 24 UDP + Stearoyllipoteichoic acid (n=24), linked, glucose substituted  (cytosol)

451. isoheptadecanoyl-lipoteichoic acid synthesis (n=24), linked, unsubstituted, EC 2.7.8.12
   24 CDPglycerol + Diglucosyl-1,2 diisoheptadecanoylglycerol => 24 CMP + Isoheptadecanoyllipoteichoic acid (n=24), linked, unsubstituted  (cytosol)

452. isoheptadecanoyl-lipoteichoic acid synthesis (n=24), linked, glucose substituted, EC 2.4.1.52
   24 UDP-glucose + Isoheptadecanoyllipoteichoic acid (n=24), linked, unsubstituted => 24 UDP + Isoheptadecanoyllipoteichoic acid (n=24), linked, glucose substituted  (cytosol)

453. anteisoheptadecanoyl-lipoteichoic acid synthesis (n=24), linked, unsubstituted, EC 2.7.8.12
   24 CDPglycerol + Diglucosyl-1,2 dianteisoheptadecanoylglycerol => 24 CMP + Anteisoheptadecanoyllipoteichoic acid (n=24), linked, unsubstituted  (cytosol)

454. anteisoheptadecanoyl-lipoteichoic acid synthesis (n=24), linked, glucose substituted, EC 2.4.1.52
   24 UDP-glucose + Anteisoheptadecanoyllipoteichoic acid (n=24), linked, unsubstituted => 24 UDP + Anteisoheptadecanoyllipoteichoic acid (n=24), linked, glucose substituted  (cytosol)

455. isotetradecanoyl-lipoteichoic acid synthesis (n=24), linked, unsubstituted, EC 2.7.8.12
   24 CDPglycerol + Diglucosyl-1,2 diisotetradecanoylglycerol => 24 CMP + Isotetradecanoyllipoteichoic acid (n=24), linked, unsubstituted  (cytosol)

456. isotetradecanoyl-lipoteichoic acid synthesis (n=24), linked, glucose substituted, EC 2.4.1.52
   24 UDP-glucose + Isotetradecanoyllipoteichoic acid (n=24), linked, unsubstituted => 24 UDP + Isotetradecanoyllipoteichoic acid (n=24), linked, glucose substituted  (cytosol)

457. isopentadecanoyl-lipoteichoic acid synthesis (n=24), linked, unsubstituted, EC 2.7.8.12
   24 CDPglycerol + Diglucosyl-1,2 diisopentadecanoylglycerol => 24 CMP + Isopentadecanoyllipoteichoic acid (n=24), linked, unsubstituted  (cytosol)

458. isopentadecanoyl-lipoteichoic acid synthesis (n=24), linked, glucose substituted, EC 2.4.1.52
   24 UDP-glucose + Isopentadecanoyllipoteichoic acid (n=24), linked, unsubstituted => 24 UDP + Isopentadecanoyllipoteichoic acid (n=24), linked, glucose substituted  (cytosol)

459. anteisopentadecanoyl-lipoteichoic acid synthesis (n=24), linked, unsubstituted, EC 2.7.8.12
   24 CDPglycerol + Diglucosyl-1,2 dianteisopentadecanoylglycerol => 24 CMP + Anteisopentadecanoyllipoteichoic acid (n=24), linked, unsubstituted  (cytosol)

460. anteisopentadecanoyl-lipoteichoic acid synthesis (n=24), linked, glucose substituted, EC 2.4.1.52
   24 UDP-glucose + Anteisopentadecanoyllipoteichoic acid (n=24), linked, unsubstituted => 24 UDP + Anteisopentadecanoyllipoteichoic acid (n=24), linked, glucose substituted  (cytosol)

461. isohexadecanoyl-lipoteichoic acid synthesis (n=24), linked, unsubstituted, EC 2.7.8.12
   24 CDPglycerol + Diglucosyl-1,2 diisohexadecanoylglycerol => 24 CMP + Isohexadecanoyllipoteichoic acid (n=24), linked, unsubstituted  (cytosol)

462. isohexadecanoyl-lipoteichoic acid synthesis (n=24), linked, glucose substituted, EC 2.4.1.52
   24 UDP-glucose + Isohexadecanoyllipoteichoic acid (n=24), linked, unsubstituted => 24 UDP + Isohexadecanoyllipoteichoic acid (n=24), linked, glucose substituted  (cytosol)

463. fatty-acid--CoA ligase (Iso-C14:0), EC 6.2.1.3
   ATP + CoA + H+ + fa1 => PPi + AMP + Iso-C14:0 CoA  (cytosol)

464. fatty-acid--CoA ligase (anteiso-C15:0), EC 6.2.1.3
   ATP + CoA + H+ + fa4 => PPi + AMP + Anteiso-C15:0 CoA  (cytosol)

465. fatty-acid--CoA ligase (Iso-C15:0), EC 6.2.1.3
   ATP + CoA + H+ + fa3 => PPi + AMP + Iso-C15:0 CoA  (cytosol)

466. fatty-acid--CoA ligase (Iso-C16:0), EC 6.2.1.3
   ATP + CoA + H+ + fa6 => PPi + AMP + Iso-C16:0 CoA  (cytosol)

467. fatty-acid--CoA ligase (anteiso-C17:0), EC 6.2.1.3
   ATP + CoA + H+ + fa12 => PPi + AMP + Anteiso-C17:0 CoA  (cytosol)

468. fatty-acid--CoA ligase (Iso-C17:0), EC 6.2.1.3
   ATP + CoA + H+ + fa11 => PPi + AMP + Iso-C17:0 CoA  (cytosol)

469. S-Adenosyl-L-methionine:tRNA (guanine-N1-)-methyltransferase, EC 2.1.1.31
   S-Adenosyl-L-methionine + tRNA guanine => S-Adenosyl-homocysteine + H+ + tRNA containing N1-methylguanine  (cytosol)

470. S-Adenosyl-L-methionine:tRNA (guanine-N7-)-methyltransferase, EC 2.1.1.33
   S-Adenosyl-L-methionine + tRNA guanine => S-Adenosyl-homocysteine + tRNA containing N7-methylguanine  (cytosol)

471. S-Adenosyl-L-methionine:tRNA (guanosine-2'-O-)-methyltransferase, EC 2.1.1.34
   S-Adenosyl-L-methionine + tRNA guanine => S-Adenosyl-homocysteine + H+ + tRNA containing 2'-O-methylguanosine  (cytosol)

472. rxn11599, EC 3.5.2.6
   H2O + Penicillin G => H+ + Benzylpenicilloic acid  (cytosol)

473. 4-(phosphonooxy)threonine:NAD oxidoreductase, EC 1.1.1.262
   NAD + 4-(Phosphonooxy)-threonine <=> NADH + CO2 + 3-Amino-2-oxopropyl phosphate  (cytosol)

474. ferrochelatase
   Fe2+ + Protoporphyrin <=> Heme + 2 H+  (cytosol)

475. adenine phosphoribosyltransferase, EC 2.4.2.7
   PPi + AICAR <=> PRPP + C04051  (cytosol)

476. 3-Hydroxybutyryl-CoA-hydratase
   H2O + Crotonyl-CoA <=> 3-Hydroxybutyryl-CoA  (cytosol)

477. 3-Hydroxybutyryl-CoA-reductase
   NAD + 3-Hydroxybutyryl-CoA <=> NADH + H+ + Acetoacetyl-CoA  (cytosol)

478. ferredoxin-NADP reductase, EC 1.18.1.2
   NADP + H+ + ferrodoxin (reduced form 4:2) <=> NADPH + ferrodoxin (oxidized form 4:2)  (cytosol)

479. NADH dehydrogenase (methylmenaquinone7 & no proton), EC 1.6.99.3
   NADH + H+ + methylmenaquinone 7 => NAD + methymenaquinol 7  (cytosol)

480. proline oxidase, EC 1.5.1.2
   L-Proline + Ubiquinone-8 => H+ + 1-Pyrroline-5-carboxylate + Ubiquinol-8  (cytosol)

481. Spermidine dehydrogenase
   4-Aminobutanal + 1,3-Propanediamine + FADH2 => H2O + FAD + Spermidine  (cytosol)

482. Peptidoglycan subunit synthesis
   2 Undecaprenyl-diphospho-N-acetylmuramoyl--N-acetylglucosamine-L-ala-D-glu-meso-2-6-diaminopimeloyl-D-ala-D-ala => 2 H+ + 2 Bactoprenyl diphosphate + two linked disacharide pentapeptide murein units (uncrosslinked, middle of chain)  (cytosol)

483. [enzyme]-S-sulfanylcysteine:tRNA-uridine sulfurtransferase(ATP-hydrolysing), EC 2.8.1.4
   ATP + tRNA uridine + C15812 <=> PPi + AMP + C15811 + tRNA containing s2U  (cytosol)

484. GDP-mannose: D-fructose-6-phosphate 2-alpha-D-mannosyltransferase, EC 2.4.1.246
   GDP + Mannosylfructose 6-phosphate => D-fructose-6-phosphate + GDP-mannose  (cytosol)

485. Glycolipid 1,3-alpha-D-mannosyltransferase, Golgi apparatus, EC 2.4.1.132
   GDP-mannose + Man-beta1->4GlcNAc-beta1->4GlcNAc-PP-Dol <=> GDP + alpha-D-mannosyl-beta-D-mannosyl-diacylchitobiosyldiphosphodolichol  (cytosol)

486. ATP:[protein]-L-tyrosine O-phosphotransferase (receptor-type), EC 2.7.10.1, 2.7.10.2, 2.7.12.1, 2.7.12.2
   ATP + Protein tyrosine => ADP + Protein tyrosine phosphate  (cytosol)

487. Protein-tyrosine-phosphate phosphohydrolase, EC 3.1.3.48
   H2O + Protein tyrosine phosphate => Phosphate + H+ + Protein tyrosine  (cytosol)